# Carbohydrate metabolism > oligosaccharide metabolism > galactinol-sucrose galactosyltransferase

Organism: Davidia involucrata
Source: MapMan bin assignment (PLAZA 5.0)

Genes assigned to this bin (2):
- Dinv36479
- Dinv40898

Identifier: 3.4.5
Parent bin: Carbohydrate metabolism > oligosaccharide metabolism
